Secondary bile acid biosynthesis - Aliarcobacter cryaerophilus
KEGG pathway acre00121
Organism: Aliarcobacter cryaerophilus (Prokaryotes > Bacteria > Campylobacterota > Aliarcobacter)
Genes are placed on KEGG's reference pathway by orthology. The organism may not use every step.
Class: Metabolism > Lipid metabolism

[Genes]
* ACRYA_0869: short-chain dehydrogenase/reductase [K00076; EC 1.1.1.159]
